# alpha-Linolenic acid metabolism - Streptomyces coeruleorubidus
KEGG pathway scoe00592
Organism: Streptomyces coeruleorubidus (Prokaryotes > Bacteria > Actinomycetota > Streptomyces)
Genes are placed on KEGG's reference pathway by orthology. The organism may not use every step.
Class: Metabolism > Lipid metabolism

## Reactions
- 3-Oxo-OPC8-CoA => OPC6-CoA. OPC6-CoA + Acetyl-CoA <=> CoA + 3-Oxo-OPC8-CoA (R07891, EC 2.3.1.16). Catalysed by acetyl-CoA acyltransferase: CP976_03060, CP976_07550, CP976_11710, CP976_13635, CP976_33235.
- 3-Oxo-OPC6-CoA => OPC4-CoA. OPC4-CoA + Acetyl-CoA <=> CoA + 3-Oxo-OPC6-CoA (R07895, EC 2.3.1.16). Catalysed by acetyl-CoA acyltransferase: CP976_03060, CP976_07550, CP976_11710, CP976_13635, CP976_33235.
- 3-Oxo-OPC4-CoA => (+)-7-Isojasmonic acid CoA. (+)-7-Isojasmonic acid CoA + Acetyl-CoA <=> CoA + 3-Oxo-OPC4-CoA (R07899, EC 2.3.1.16). Catalysed by acetyl-CoA acyltransferase: CP976_03060, CP976_07550, CP976_11710, CP976_13635, CP976_33235.
